MapMan bin: External stimuli response > light > red/far red light > phytochrome-mediated agravitropism > regulator (GIL1)
Species: Triticum turgidum
Database: MapMan bin assignment (PLAZA 5.0)
Identifier: 26.1.1.8.1
Parent bin: External stimuli response > light > red/far red light > phytochrome-mediated agravitropism

Genes assigned to this bin (2):
- TRITD5Av1G235480
- TRITD5Bv1G234820
